Organism: Camponotus floridanus. Proteins placed by automatic annotation (unreviewed entries).

Other members. Genes: EAG_05139 (E1ZUZ8), EAG_08554 (E1ZV13), EAG_12528 (E2A2D0), EAG_05603 (E2A5G5), EAG_12781 (E2A5U3), EAG_01477 (E2A8T1), EAG_07189 (E2AAW6), EAG_13188 (E2AE44), EAG_08010 (E2AF88), EAG_07749 (E2AJJ6), EAG_10877 (E2ALL2), EAG_03765 (E2AVG3), EAG_08338 (E2AWA0)

Pathway: glycosylphosphatidylinositol-anchor biosynthesis (glycolipid biosynthesis) in Camponotus floridanus.
